EMBL GEMs Piscirickettsia litoralis Y2: Glycine, serine, alanine, and threonine metabolism
Organism: Piscirickettsia litoralis Y2
3 reactions and 2 genes.
The model file names no subsystems; reactions are grouped by the subsystem or pathway that their identifiers have in BiGG, VMH, KEGG or MetaCyc, so a group may be only a fragment of its pathway.

1. HSDx, EC 1.1.1.3
   L-Homoserine + NAD+ <=> L-Aspartate 4-semialdehyde + H+ + NADH  (cytosol)

2. L-allo-Threonine Aldolase (THRA2i), EC 4.1.2.5
   L-Allo-threonine => Acetaldehyde + Glycine  (cytosol)
   Genes: WP_069312878.1 or WP_069313473.1

3. Threonine aldolase (THRAi), EC 4.1.2.5
   L-Threonine => Acetaldehyde + Glycine  (cytosol)
   Genes: WP_069312878.1 or WP_069313473.1